ecModel (Yeast-Species-GEMs, ec_Kluyveromyces_marxianus_GEM): Reactions with no subsystem (part 9 of 17)
Organism: Kluyveromyces marxianus
3332 reactions and 596 genes.

1742. D-tagatose 6-phosphate 4-epimerase
   D-tagatofuranose 6-phosphate -> D-fructose 6-phosphate  (cytoplasm)

1743. glutathione peroxidase, mitochondria
   2 glutathione + hydrogen peroxide -> glutathione disulfide + 2 H2O  (mitochondrion)
   Genes: GRX5 [W0TA21_KLUMD]

1744. glutathione peroxidase, mitochondria (reversible)
   glutathione disulfide + 2 H2O -> 2 glutathione + hydrogen peroxide  (mitochondrion)
   Genes: GRX5 [W0TA21_KLUMD]

1745. L-asparaginase, EC 3.5.1.1
   H2O + L-asparagine -> ammonium + L-aspartate  (extracellular)
   Genes: ASP3-1 [YLR155C] or ASP3-2 [YLR157C] or ASP3-3 [YLR158C] or ASP3-4 [YLR160C]

1746. L-tyrosine N-formyltransferase
   10-formyl-THF + L-tyrosine -> H+ + N-formyl-L-tyrosine + THF  (cytoplasm)
   Genes: DIT1 [W0T546_KLUMD]

1747. spontaneous cis-aconitate(3-) to trans-aconitate
   cis-aconitate -> trans-aconitate  (mitochondrion)

1748. spontaneous cis-aconitate(3-) to trans-aconitate (reversible)
   trans-aconitate -> cis-aconitate  (mitochondrion)

1749. spontaneous cis-aconitate(3-) to trans-aconitate
   cis-aconitate -> trans-aconitate  (cytoplasm)

1750. spontaneous cis-aconitate(3-) to trans-aconitate (reversible)
   trans-aconitate -> cis-aconitate  (cytoplasm)

1751. xanthine phosphoribosyltransferase, EC 2.4.2.-
   9H-xanthine + PRPP -> diphosphate + xanthosine-5-phosphate  (cytoplasm)
   Genes: XPT1 [W0TCJ1_KLUMD]

1752. 5'-nucleotidase (XMP)
   H2O + xanthosine-5-phosphate -> phosphate + xanthosine  (cytoplasm)

1753. 3-hydroxyacyl-thioester dehydratase (trans-but-2-enoyl-ACP), EC 4.2.1.-
   3-hydroxybutanoyl-ACP -> H2O + trans-but-2-enoyl-ACP  (mitochondrion)
   Genes: HTD2 [W0TF01_KLUMD]

1754. 3-hydroxyacyl-thioester dehydratase (trans-but-2-enoyl-ACP) (reversible), EC 4.2.1.-
   H2O + trans-but-2-enoyl-ACP -> 3-hydroxybutanoyl-ACP  (mitochondrion)
   Genes: HTD2 [W0TF01_KLUMD]

1755. 3-hydroxyacyl-thioester dehydratase (trans-hex-2-enoyl-ACP), EC 4.2.1.-
   3-hydroxyhexanoyl-ACP -> H2O + trans-hex-2-enoyl-ACP  (mitochondrion)
   Genes: HTD2 [W0TF01_KLUMD]

1756. 3-hydroxyacyl-thioester dehydratase (trans-hex-2-enoyl-ACP) (reversible), EC 4.2.1.-
   H2O + trans-hex-2-enoyl-ACP -> 3-hydroxyhexanoyl-ACP  (mitochondrion)
   Genes: HTD2 [W0TF01_KLUMD]

1757. 3-hydroxyacyl-thioester dehydratase (trans-oct-2-enoyl-ACP), EC 4.2.1.-
   3-hydroxyoctanoyl-ACP -> H2O + trans-oct-2-enoyl-ACP  (mitochondrion)
   Genes: HTD2 [W0TF01_KLUMD]

1758. 3-hydroxyacyl-thioester dehydratase (trans-oct-2-enoyl-ACP) (reversible), EC 4.2.1.-
   H2O + trans-oct-2-enoyl-ACP -> 3-hydroxyoctanoyl-ACP  (mitochondrion)
   Genes: HTD2 [W0TF01_KLUMD]

1759. fatty-acid--CoA ligase (behenate), ER membrane
   coenzyme A + ATP + behenate -> docosanoyl-CoA + AMP + diphosphate  (endoplasmic reticulum membrane)
   Genes: FAT1 [W0TFL7_KLUMD]

1760. fatty-acid--CoA ligase (behenate), ER membrane (reversible)
   docosanoyl-CoA + AMP + diphosphate -> coenzyme A + ATP + behenate  (endoplasmic reticulum membrane)
   Genes: FAT1 [W0TFL7_KLUMD]

1761. docosanoyl-CoA transport, cytoplasm-ER membrane (reversible)
   docosanoyl-CoA [endoplasmic reticulum membrane] -> docosanoyl-CoA [cytoplasm]

1762. docosanoyl-CoA transport, cytoplasm-ER membrane
   docosanoyl-CoA [cytoplasm] -> docosanoyl-CoA [endoplasmic reticulum membrane]

1763. docosanoyl-CoA transport, lipid particle-cytoplasm (reversible)
   docosanoyl-CoA [cytoplasm] -> docosanoyl-CoA [lipid particle]

1764. docosanoyl-CoA transport, lipid particle-cytoplasm
   docosanoyl-CoA [lipid particle] -> docosanoyl-CoA [cytoplasm]

1765. docosanoyl-CoA transport, cell envelope-cytoplasm (reversible)
   docosanoyl-CoA [cytoplasm] -> docosanoyl-CoA [cell envelope]

1766. docosanoyl-CoA transport, cell envelope-cytoplasm
   docosanoyl-CoA [cell envelope] -> docosanoyl-CoA [cytoplasm]

1767. fatty-acid--CoA ligase (behenate), lipid particle (reversible)
   diphosphate + AMP + docosanoyl-CoA -> coenzyme A + ATP + behenate  (lipid particle)
   Genes: FAT1 [W0TFL7_KLUMD]

1768. fatty-acid--CoA ligase (behenate), lipid particle
   coenzyme A + ATP + behenate -> diphosphate + AMP + docosanoyl-CoA  (lipid particle)
   Genes: FAT1 [W0TFL7_KLUMD]

1769. fatty-acid--CoA ligase (lignoceric acid), ER membrane
   coenzyme A + ATP + lignoceric acid -> tetracosanoyl-CoA + AMP + diphosphate  (endoplasmic reticulum membrane)
   Genes: FAT1 [W0TFL7_KLUMD]

1770. fatty-acid--CoA ligase (lignoceric acid), ER membrane (reversible)
   tetracosanoyl-CoA + AMP + diphosphate -> coenzyme A + ATP + lignoceric acid  (endoplasmic reticulum membrane)
   Genes: FAT1 [W0TFL7_KLUMD]

1771. lignoceric acid transport, ER membrane-lipid particle
   lignoceric acid [endoplasmic reticulum membrane] -> lignoceric acid [lipid particle]

1772. fatty-acid--CoA ligase (lignoceric acid), lipid particle
   coenzyme A + ATP + lignoceric acid -> diphosphate + AMP + tetracosanoyl-CoA  (lipid particle)
   Genes: FAT1 [W0TFL7_KLUMD]

1773. tetracosanoyl-CoA transport, lipid particle-cytoplasm
   tetracosanoyl-CoA [lipid particle] -> tetracosanoyl-CoA [cytoplasm]

1774. tetracosanoyl-CoA transport
   tetracosanoyl-CoA [cytoplasm] -> tetracosanoyl-CoA [endoplasmic reticulum]

1775. tetracosanoyl-CoA transport (reversible)
   tetracosanoyl-CoA [endoplasmic reticulum] -> tetracosanoyl-CoA [cytoplasm]

1776. tetracosanoyl-CoA transport, cytoplasm-ER membrane
   tetracosanoyl-CoA [cytoplasm] -> tetracosanoyl-CoA [endoplasmic reticulum membrane]

1777. tetracosanoyl-CoA transport, cytoplasm-ER membrane (reversible)
   tetracosanoyl-CoA [endoplasmic reticulum membrane] -> tetracosanoyl-CoA [cytoplasm]

1778. tetracosanoyl-CoA transport, lipid particle-cytoplasm (reversible)
   tetracosanoyl-CoA [cytoplasm] -> tetracosanoyl-CoA [lipid particle]

1779. fatty-acid--CoA ligase (lignoceric acid), lipid particle (reversible)
   diphosphate + AMP + tetracosanoyl-CoA -> coenzyme A + ATP + lignoceric acid  (lipid particle)
   Genes: FAT1 [W0TFL7_KLUMD]

1780. lignoceric acid transport, ER membrane-lipid particle (reversible)
   lignoceric acid [lipid particle] -> lignoceric acid [endoplasmic reticulum membrane]

1781. lignoceric acid transport, ER membrane-ER
   lignoceric acid [endoplasmic reticulum membrane] -> lignoceric acid [endoplasmic reticulum]

1782. lignoceric acid transport, ER membrane-ER (reversible)
   lignoceric acid [endoplasmic reticulum] -> lignoceric acid [endoplasmic reticulum membrane]

1783. lignoceric acid transport, cell envelope-ER membrane (reversible)
   lignoceric acid [endoplasmic reticulum membrane] -> lignoceric acid [cell envelope]

1784. lignoceric acid transport, cell envelope-ER membrane
   lignoceric acid [cell envelope] -> lignoceric acid [endoplasmic reticulum membrane]

1785. tetracosanoyl-CoA transport, cell envelope-cytoplasm (reversible)
   tetracosanoyl-CoA [cytoplasm] -> tetracosanoyl-CoA [cell envelope]

1786. tetracosanoyl-CoA transport, cell envelope-cytoplasm
   tetracosanoyl-CoA [cell envelope] -> tetracosanoyl-CoA [cytoplasm]

1787. fatty-acid--CoA ligase (cerotic acid), ER membrane
   coenzyme A + ATP + cerotic acid -> hexacosanoyl-CoA + AMP + diphosphate  (endoplasmic reticulum membrane)
   Genes: FAT1 [W0TFL7_KLUMD]

1788. fatty-acid--CoA ligase (cerotic acid), ER membrane (reversible)
   hexacosanoyl-CoA + AMP + diphosphate -> coenzyme A + ATP + cerotic acid  (endoplasmic reticulum membrane)
   Genes: FAT1 [W0TFL7_KLUMD]

1789. cerotic acid transport, ER membrane-lipid particle
   cerotic acid [endoplasmic reticulum membrane] -> cerotic acid [lipid particle]

1790. fatty-acid--CoA ligase (cerotic acid), lipid particle
   coenzyme A + ATP + cerotic acid -> diphosphate + AMP + hexacosanoyl-CoA  (lipid particle)
   Genes: FAT1 [W0TFL7_KLUMD]

1791. hexacosanoyl-CoA transport, lipid particle-cytoplasm
   hexacosanoyl-CoA [lipid particle] -> hexacosanoyl-CoA [cytoplasm]

1792. hexacosanoyl-CoA transport
   hexacosanoyl-CoA [cytoplasm] -> hexacosanoyl-CoA [endoplasmic reticulum]

1793. hexacosanoyl-CoA transport (reversible)
   hexacosanoyl-CoA [endoplasmic reticulum] -> hexacosanoyl-CoA [cytoplasm]

1794. hexacosanoyl-CoA transport, cytoplasm-ER membrane
   hexacosanoyl-CoA [cytoplasm] -> hexacosanoyl-CoA [endoplasmic reticulum membrane]

1795. hexacosanoyl-CoA transport, cytoplasm-ER membrane (reversible)
   hexacosanoyl-CoA [endoplasmic reticulum membrane] -> hexacosanoyl-CoA [cytoplasm]

1796. hexacosanoyl-CoA transport, lipid particle-cytoplasm (reversible)
   hexacosanoyl-CoA [cytoplasm] -> hexacosanoyl-CoA [lipid particle]

1797. fatty-acid--CoA ligase (cerotic acid), lipid particle (reversible)
   diphosphate + AMP + hexacosanoyl-CoA -> coenzyme A + ATP + cerotic acid  (lipid particle)
   Genes: FAT1 [W0TFL7_KLUMD]

1798. cerotic acid transport, ER membrane-lipid particle (reversible)
   cerotic acid [lipid particle] -> cerotic acid [endoplasmic reticulum membrane]

1799. cerotic acid transport, ER membrane-ER
   cerotic acid [endoplasmic reticulum membrane] -> cerotic acid [endoplasmic reticulum]

1800. cerotic acid transport, ER membrane-ER (reversible)
   cerotic acid [endoplasmic reticulum] -> cerotic acid [endoplasmic reticulum membrane]

1801. cerotic acid transport, cell envelope-ER membrane (reversible)
   cerotic acid [endoplasmic reticulum membrane] -> cerotic acid [cell envelope]

1802. cerotic acid transport, cell envelope-ER membrane
   cerotic acid [cell envelope] -> cerotic acid [endoplasmic reticulum membrane]

1803. hexacosanoyl-CoA transport, cell envelope-cytoplasm (reversible)
   hexacosanoyl-CoA [cytoplasm] -> hexacosanoyl-CoA [cell envelope]

1804. hexacosanoyl-CoA transport, cell envelope-cytoplasm
   hexacosanoyl-CoA [cell envelope] -> hexacosanoyl-CoA [cytoplasm]

1805. lysoPI acyltransferase (1-18:0, 2-16:1), ER membrane, EC 2.3.-.-
   stearoyl-CoA + sn-2-acyl-1-lysophosphatidylinositol (16:1) -> coenzyme A + 1-phosphatidyl-1D-myo-inositol (1-18:0, 2-16:1)  (endoplasmic reticulum membrane)
   Genes: CST26 [W0TCZ1_KLUMD]

1806. 1-phosphatidyl-1D-myo-inositol (1-18:0, 2-16:1) transport, ER membrane-Golgi membrane
   1-phosphatidyl-1D-myo-inositol (1-18:0, 2-16:1) [endoplasmic reticulum membrane] -> 1-phosphatidyl-1D-myo-inositol (1-18:0, 2-16:1) [Golgi membrane]

1807. inositolphosphotransferase (PI (1-18:0, 2-16:1) MIPC-A (C24)), EC 2.-.-.-
   mannosylinositol phosphorylceramide A (C24) [Golgi] + 1-phosphatidyl-1D-myo-inositol (1-18:0, 2-16:1) [Golgi membrane] -> inositol phosphomannosylinositol phosphoceramide A (C24) [Golgi] + diglyceride (1-18:0, 2-16:1) [Golgi membrane]
   Genes: IPT1 [W0T4F4_KLUMD]

1808. inositol phosphomannosylinositol phosphoceramide A (C24) [Golgi] SLIME rxn
   inositol phosphomannosylinositol phosphoceramide A (C24) [Golgi] -> 1.29853 inositol phosphomannosylinositol phosphoceramide backbone [Golgi] + 0.284483 C18:0 chain [cytoplasm] + 0.368644 C24:0 chain [cytoplasm]

1809. inositol phosphomannosylinositol phosphoceramide transport
   inositol phosphomannosylinositol phosphoceramide backbone [Golgi] -> inositol phosphomannosylinositol phosphoceramide backbone [cytoplasm]

1810. M(IP)2C transport
   inositol phosphomannosylinositol phosphoceramide A (C24) [Golgi] -> inositol phosphomannosylinositol phosphoceramide A (C24) [endoplasmic reticulum]

1811. M(IP)2C transport (reversible)
   inositol phosphomannosylinositol phosphoceramide A (C24) [endoplasmic reticulum] -> inositol phosphomannosylinositol phosphoceramide A (C24) [Golgi]

1812. inositolphosphotransferase (PI (1-18:0, 2-16:1) MIPC-A (C26)), EC 2.-.-.-
   mannosylinositol phosphorylceramide A (C26) [Golgi] + 1-phosphatidyl-1D-myo-inositol (1-18:0, 2-16:1) [Golgi membrane] -> inositol phosphomannosylinositol phosphoceramide A (C26) [Golgi] + diglyceride (1-18:0, 2-16:1) [Golgi membrane]
   Genes: IPT1 [W0T4F4_KLUMD]

1813. inositol phosphomannosylinositol phosphoceramide A (C26) [Golgi] SLIME rxn
   inositol phosphomannosylinositol phosphoceramide A (C26) [Golgi] -> 1.32658 inositol phosphomannosylinositol phosphoceramide backbone [Golgi] + 0.284483 C18:0 chain [cytoplasm] + 0.396698 C26:0 chain [cytoplasm]

1814. M(IP)2C transport
   inositol phosphomannosylinositol phosphoceramide A (C26) [Golgi] -> inositol phosphomannosylinositol phosphoceramide A (C26) [endoplasmic reticulum]

1815. M(IP)2C transport (reversible)
   inositol phosphomannosylinositol phosphoceramide A (C26) [endoplasmic reticulum] -> inositol phosphomannosylinositol phosphoceramide A (C26) [Golgi]

1816. inositolphosphotransferase (PI (1-18:0, 2-16:1) MIPC-B' (C24)), EC 2.-.-.-
   mannosylinositol phosphorylceramide B' (C24) [Golgi] + 1-phosphatidyl-1D-myo-inositol (1-18:0, 2-16:1) [Golgi membrane] -> inositol phosphomannosylinositol phosphoceramide B' (C24) [Golgi] + diglyceride (1-18:0, 2-16:1) [Golgi membrane]
   Genes: IPT1 [W0T4F4_KLUMD]

1817. inositol phosphomannosylinositol phosphoceramide B' (C24) [Golgi] SLIME rxn
   inositol phosphomannosylinositol phosphoceramide B' (C24) [Golgi] -> 1.31453 inositol phosphomannosylinositol phosphoceramide backbone [Golgi] + 0.284483 C18:0 chain [cytoplasm] + 0.368644 C24:0 chain [cytoplasm]

1818. M(IP)2C transport
   inositol phosphomannosylinositol phosphoceramide B' (C24) [Golgi] -> inositol phosphomannosylinositol phosphoceramide B' (C24) [endoplasmic reticulum]

1819. M(IP)2C transport (reversible)
   inositol phosphomannosylinositol phosphoceramide B' (C24) [endoplasmic reticulum] -> inositol phosphomannosylinositol phosphoceramide B' (C24) [Golgi]

1820. inositolphosphotransferase (PI (1-18:0, 2-16:1) MIPC-B' (C26)), EC 2.-.-.-
   mannosylinositol phosphorylceramide B' (C26) [Golgi] + 1-phosphatidyl-1D-myo-inositol (1-18:0, 2-16:1) [Golgi membrane] -> inositol phosphomannosylinositol phosphoceramide B' (C26) [Golgi] + diglyceride (1-18:0, 2-16:1) [Golgi membrane]
   Genes: IPT1 [W0T4F4_KLUMD]

1821. inositol phosphomannosylinositol phosphoceramide B' (C26) [Golgi] SLIME rxn
   inositol phosphomannosylinositol phosphoceramide B' (C26) [Golgi] -> 1.34258 inositol phosphomannosylinositol phosphoceramide backbone [Golgi] + 0.284483 C18:0 chain [cytoplasm] + 0.396698 C26:0 chain [cytoplasm]

1822. M(IP)2C transport
   inositol phosphomannosylinositol phosphoceramide B' (C26) [Golgi] -> inositol phosphomannosylinositol phosphoceramide B' (C26) [endoplasmic reticulum]

1823. M(IP)2C transport (reversible)
   inositol phosphomannosylinositol phosphoceramide B' (C26) [endoplasmic reticulum] -> inositol phosphomannosylinositol phosphoceramide B' (C26) [Golgi]

1824. inositolphosphotransferase (PI (1-18:0, 2-16:1) MIPC-B (C24)), EC 2.-.-.-
   mannosylinositol phosphorylceramide B (C24) [Golgi] + 1-phosphatidyl-1D-myo-inositol (1-18:0, 2-16:1) [Golgi membrane] -> inositol phosphomannosylinositol phosphoceramide B (C24) [Golgi] + diglyceride (1-18:0, 2-16:1) [Golgi membrane]
   Genes: IPT1 [W0T4F4_KLUMD]

1825. inositol phosphomannosylinositol phosphoceramide B (C24) [Golgi] SLIME rxn
   inositol phosphomannosylinositol phosphoceramide B (C24) [Golgi] -> 1.31453 inositol phosphomannosylinositol phosphoceramide backbone [Golgi] + 0.284483 C18:0 chain [cytoplasm] + 0.368644 C24:0 chain [cytoplasm]

1826. M(IP)2C transport
   inositol phosphomannosylinositol phosphoceramide B (C24) [Golgi] -> inositol phosphomannosylinositol phosphoceramide B (C24) [endoplasmic reticulum]

1827. M(IP)2C transport (reversible)
   inositol phosphomannosylinositol phosphoceramide B (C24) [endoplasmic reticulum] -> inositol phosphomannosylinositol phosphoceramide B (C24) [Golgi]

1828. inositolphosphotransferase (PI (1-18:0, 2-16:1) MIPC-B (C26)), EC 2.-.-.-
   mannosylinositol phosphorylceramide B (C26) [Golgi] + 1-phosphatidyl-1D-myo-inositol (1-18:0, 2-16:1) [Golgi membrane] -> inositol phosphomannosylinositol phosphoceramide B (C26) [Golgi] + diglyceride (1-18:0, 2-16:1) [Golgi membrane]
   Genes: IPT1 [W0T4F4_KLUMD]

1829. inositol phosphomannosylinositol phosphoceramide B (C26) [Golgi] SLIME rxn
   inositol phosphomannosylinositol phosphoceramide B (C26) [Golgi] -> 1.34258 inositol phosphomannosylinositol phosphoceramide backbone [Golgi] + 0.284483 C18:0 chain [cytoplasm] + 0.396698 C26:0 chain [cytoplasm]

1830. M(IP)2C transport
   inositol phosphomannosylinositol phosphoceramide B (C26) [Golgi] -> inositol phosphomannosylinositol phosphoceramide B (C26) [endoplasmic reticulum]

1831. M(IP)2C transport (reversible)
   inositol phosphomannosylinositol phosphoceramide B (C26) [endoplasmic reticulum] -> inositol phosphomannosylinositol phosphoceramide B (C26) [Golgi]

1832. inositolphosphotransferase (PI (1-18:0, 2-16:1) MIPC-C (C24)), EC 2.-.-.-
   mannosylinositol phosphorylceramide C (C24) [Golgi] + 1-phosphatidyl-1D-myo-inositol (1-18:0, 2-16:1) [Golgi membrane] -> inositol phosphomannosylinositol phosphoceramide C (C24) [Golgi] + diglyceride (1-18:0, 2-16:1) [Golgi membrane]
   Genes: IPT1 [W0T4F4_KLUMD]

1833. inositol phosphomannosylinositol phosphoceramide C (C24) [Golgi] SLIME rxn
   inositol phosphomannosylinositol phosphoceramide C (C24) [Golgi] -> 1.33053 inositol phosphomannosylinositol phosphoceramide backbone [Golgi] + 0.284483 C18:0 chain [cytoplasm] + 0.368644 C24:0 chain [cytoplasm]

1834. M(IP)2C transport
   inositol phosphomannosylinositol phosphoceramide C (C24) [Golgi] -> inositol phosphomannosylinositol phosphoceramide C (C24) [endoplasmic reticulum]

1835. M(IP)2C transport (reversible)
   inositol phosphomannosylinositol phosphoceramide C (C24) [endoplasmic reticulum] -> inositol phosphomannosylinositol phosphoceramide C (C24) [Golgi]

1836. inositolphosphotransferase (PI (1-18:0, 2-16:1) MIPC-C (C26)), EC 2.-.-.-
   mannosylinositol phosphorylceramide C (C26) [Golgi] + 1-phosphatidyl-1D-myo-inositol (1-18:0, 2-16:1) [Golgi membrane] -> inositol phosphomannosylinositol phosphoceramide C (C26) [Golgi] + diglyceride (1-18:0, 2-16:1) [Golgi membrane]
   Genes: IPT1 [W0T4F4_KLUMD]

1837. inositol phosphomannosylinositol phosphoceramide C (C26) [Golgi] SLIME rxn
   inositol phosphomannosylinositol phosphoceramide C (C26) [Golgi] -> 1.35858 inositol phosphomannosylinositol phosphoceramide backbone [Golgi] + 0.284483 C18:0 chain [cytoplasm] + 0.396698 C26:0 chain [cytoplasm]

1838. M(IP)2C transport
   inositol phosphomannosylinositol phosphoceramide C (C26) [Golgi] -> inositol phosphomannosylinositol phosphoceramide C (C26) [endoplasmic reticulum]

1839. M(IP)2C transport (reversible)
   inositol phosphomannosylinositol phosphoceramide C (C26) [endoplasmic reticulum] -> inositol phosphomannosylinositol phosphoceramide C (C26) [Golgi]

1840. inositolphosphotransferase (PI (1-18:0, 2-16:1) MIPC-D (C24)), EC 2.-.-.-
   mannosylinositol phosphorylceramide D (C24) [Golgi] + 1-phosphatidyl-1D-myo-inositol (1-18:0, 2-16:1) [Golgi membrane] -> inositol phosphomannosylinositol phosphoceramide D (C24) [Golgi] + diglyceride (1-18:0, 2-16:1) [Golgi membrane]
   Genes: IPT1 [W0T4F4_KLUMD]

1841. inositol phosphomannosylinositol phosphoceramide D (C24) [Golgi] SLIME rxn
   inositol phosphomannosylinositol phosphoceramide D (C24) [Golgi] -> 1.34653 inositol phosphomannosylinositol phosphoceramide backbone [Golgi] + 0.284483 C18:0 chain [cytoplasm] + 0.368644 C24:0 chain [cytoplasm]

1842. M(IP)2C transport
   inositol phosphomannosylinositol phosphoceramide D (C24) [Golgi] -> inositol phosphomannosylinositol phosphoceramide D (C24) [endoplasmic reticulum]

1843. M(IP)2C transport (reversible)
   inositol phosphomannosylinositol phosphoceramide D (C24) [endoplasmic reticulum] -> inositol phosphomannosylinositol phosphoceramide D (C24) [Golgi]

1844. inositolphosphotransferase (PI (1-18:0, 2-16:1) MIPC-D (C26)), EC 2.-.-.-
   mannosylinositol phosphorylceramide D (C26) [Golgi] + 1-phosphatidyl-1D-myo-inositol (1-18:0, 2-16:1) [Golgi membrane] -> inositol phosphomannosylinositol phosphoceramide D (C26) [Golgi] + diglyceride (1-18:0, 2-16:1) [Golgi membrane]
   Genes: IPT1 [W0T4F4_KLUMD]

1845. inositol phosphomannosylinositol phosphoceramide D (C26) [Golgi] SLIME rxn
   inositol phosphomannosylinositol phosphoceramide D (C26) [Golgi] -> 1.37458 inositol phosphomannosylinositol phosphoceramide backbone [Golgi] + 0.284483 C18:0 chain [cytoplasm] + 0.396698 C26:0 chain [cytoplasm]

1846. M(IP)2C transport
   inositol phosphomannosylinositol phosphoceramide D (C26) [Golgi] -> inositol phosphomannosylinositol phosphoceramide D (C26) [endoplasmic reticulum]

1847. M(IP)2C transport (reversible)
   inositol phosphomannosylinositol phosphoceramide D (C26) [endoplasmic reticulum] -> inositol phosphomannosylinositol phosphoceramide D (C26) [Golgi]

1848. IPC synthase (PI (1-18:0, 2-16:1) ceramide-1 (C24)), EC 2.-.-.-
   ceramide-1 (C24) [Golgi] + 1-phosphatidyl-1D-myo-inositol (1-18:0, 2-16:1) [Golgi membrane] -> inositol-P-ceramide A (C24) [Golgi] + diglyceride (1-18:0, 2-16:1) [Golgi membrane]
   Genes: KEI1 [W0TGD4_KLUMD] and AUR1 [W0T6X3_KLUMD]

1849. inositol-P-ceramide A (C24) [Golgi] SLIME rxn
   inositol-P-ceramide A (C24) [Golgi] -> 0.894264 inositol-P-ceramide backbone [Golgi] + 0.284483 C18:0 chain [cytoplasm] + 0.368644 C24:0 chain [cytoplasm]

1850. IPC transport
   inositol-P-ceramide A (C24) [Golgi] -> inositol-P-ceramide A (C24) [endoplasmic reticulum]

1851. IPC transport (reversible)
   inositol-P-ceramide A (C24) [endoplasmic reticulum] -> inositol-P-ceramide A (C24) [Golgi]

1852. IPC synthase (PI (1-18:0, 2-16:1) ceramide-1 (C26)), EC 2.-.-.-
   ceramide-1 (C26) [Golgi] + 1-phosphatidyl-1D-myo-inositol (1-18:0, 2-16:1) [Golgi membrane] -> inositol-P-ceramide A (C26) [Golgi] + diglyceride (1-18:0, 2-16:1) [Golgi membrane]
   Genes: KEI1 [W0TGD4_KLUMD] and AUR1 [W0T6X3_KLUMD]

1853. inositol-P-ceramide A (C26) [Golgi] SLIME rxn
   inositol-P-ceramide A (C26) [Golgi] -> 0.922318 inositol-P-ceramide backbone [Golgi] + 0.284483 C18:0 chain [cytoplasm] + 0.396698 C26:0 chain [cytoplasm]

1854. IPC transport
   inositol-P-ceramide A (C26) [Golgi] -> inositol-P-ceramide A (C26) [endoplasmic reticulum]

1855. IPC transport (reversible)
   inositol-P-ceramide A (C26) [endoplasmic reticulum] -> inositol-P-ceramide A (C26) [Golgi]

1856. IPC synthase (PI (1-18:0, 2-16:1) ceramide-2 (C24)), EC 2.-.-.-
   ceramide-2 (C24) [Golgi] + 1-phosphatidyl-1D-myo-inositol (1-18:0, 2-16:1) [Golgi membrane] -> inositol-P-ceramide B (C24) [Golgi] + diglyceride (1-18:0, 2-16:1) [Golgi membrane]
   Genes: KEI1 [W0TGD4_KLUMD] and AUR1 [W0T6X3_KLUMD]

1857. inositol-P-ceramide B (C24) [Golgi] SLIME rxn
   inositol-P-ceramide B (C24) [Golgi] -> 0.910264 inositol-P-ceramide backbone [Golgi] + 0.284483 C18:0 chain [cytoplasm] + 0.368644 C24:0 chain [cytoplasm]

1858. IPC transport
   inositol-P-ceramide B (C24) [Golgi] -> inositol-P-ceramide B (C24) [endoplasmic reticulum]

1859. IPC transport (reversible)
   inositol-P-ceramide B (C24) [endoplasmic reticulum] -> inositol-P-ceramide B (C24) [Golgi]

1860. IPC synthase (PI (1-18:0, 2-16:1) ceramide-2 (C26)), EC 2.-.-.-
   ceramide-2 (C26) [Golgi] + 1-phosphatidyl-1D-myo-inositol (1-18:0, 2-16:1) [Golgi membrane] -> inositol-P-ceramide B (C26) [Golgi] + diglyceride (1-18:0, 2-16:1) [Golgi membrane]
   Genes: KEI1 [W0TGD4_KLUMD] and AUR1 [W0T6X3_KLUMD]

1861. inositol-P-ceramide B (C26) [Golgi] SLIME rxn
   inositol-P-ceramide B (C26) [Golgi] -> 0.938317 inositol-P-ceramide backbone [Golgi] + 0.284483 C18:0 chain [cytoplasm] + 0.396698 C26:0 chain [cytoplasm]

1862. IPC transport
   inositol-P-ceramide B (C26) [Golgi] -> inositol-P-ceramide B (C26) [endoplasmic reticulum]

1863. IPC transport (reversible)
   inositol-P-ceramide B (C26) [endoplasmic reticulum] -> inositol-P-ceramide B (C26) [Golgi]

1864. 1-phosphatidyl-1D-myo-inositol (1-18:0, 2-16:1) transport, ER membrane-Golgi membrane (reversible)
   1-phosphatidyl-1D-myo-inositol (1-18:0, 2-16:1) [Golgi membrane] -> 1-phosphatidyl-1D-myo-inositol (1-18:0, 2-16:1) [endoplasmic reticulum membrane]

1865. 1-phosphatidyl-1D-myo-inositol (1-18:0, 2-16:1) transport, ER membrane-vacuolar membrane
   1-phosphatidyl-1D-myo-inositol (1-18:0, 2-16:1) [endoplasmic reticulum membrane] -> 1-phosphatidyl-1D-myo-inositol (1-18:0, 2-16:1) [vacuolar membrane]

1866. 1-phosphatidyl-1D-myo-inositol (1-18:0, 2-16:1) transport, ER membrane-vacuolar membrane (reversible)
   1-phosphatidyl-1D-myo-inositol (1-18:0, 2-16:1) [vacuolar membrane] -> 1-phosphatidyl-1D-myo-inositol (1-18:0, 2-16:1) [endoplasmic reticulum membrane]

1867. 1-phosphatidyl-1D-myo-inositol (1-18:0, 2-16:1) transport, ER membrane-cell envelope
   1-phosphatidyl-1D-myo-inositol (1-18:0, 2-16:1) [endoplasmic reticulum membrane] -> 1-phosphatidyl-1D-myo-inositol (1-18:0, 2-16:1) [cell envelope]

1868. 1-phosphatidyl-1D-myo-inositol (1-18:0, 2-16:1) transport, ER membrane-cell envelope (reversible)
   1-phosphatidyl-1D-myo-inositol (1-18:0, 2-16:1) [cell envelope] -> 1-phosphatidyl-1D-myo-inositol (1-18:0, 2-16:1) [endoplasmic reticulum membrane]

1869. 1-phosphatidyl-1D-myo-inositol (1-18:0, 2-16:1) transport, ER membrane-nucleus
   1-phosphatidyl-1D-myo-inositol (1-18:0, 2-16:1) [endoplasmic reticulum membrane] -> 1-phosphatidyl-1D-myo-inositol (1-18:0, 2-16:1) [nucleus]

1870. 1-phosphatidyl-1D-myo-inositol (1-18:0, 2-16:1) transport, ER membrane-nucleus (reversible)
   1-phosphatidyl-1D-myo-inositol (1-18:0, 2-16:1) [nucleus] -> 1-phosphatidyl-1D-myo-inositol (1-18:0, 2-16:1) [endoplasmic reticulum membrane]

1871. lysoPI acyltransferase (1-18:0, 2-16:1), ER membrane (reversible), EC 2.3.-.-
   coenzyme A + 1-phosphatidyl-1D-myo-inositol (1-18:0, 2-16:1) -> stearoyl-CoA + sn-2-acyl-1-lysophosphatidylinositol (16:1)  (endoplasmic reticulum membrane)
   Genes: CST26 [W0TCZ1_KLUMD]

1872. lysoPI acyltransferase (1-18:0, 2-18:1), ER membrane, EC 2.3.-.-
   stearoyl-CoA + sn-2-acyl-1-lysophosphatidylinositol (18:1) -> coenzyme A + 1-phosphatidyl-1D-myo-inositol (1-18:0, 2-18:1)  (endoplasmic reticulum membrane)
   Genes: CST26 [W0TCZ1_KLUMD]

1873. 1-phosphatidyl-1D-myo-inositol (1-18:0, 2-18:1) transport, ER membrane-Golgi membrane
   1-phosphatidyl-1D-myo-inositol (1-18:0, 2-18:1) [endoplasmic reticulum membrane] -> 1-phosphatidyl-1D-myo-inositol (1-18:0, 2-18:1) [Golgi membrane]

1874. inositolphosphotransferase (PI (1-18:0, 2-18:1) MIPC-A (C24)), EC 2.-.-.-
   mannosylinositol phosphorylceramide A (C24) [Golgi] + 1-phosphatidyl-1D-myo-inositol (1-18:0, 2-18:1) [Golgi membrane] -> inositol phosphomannosylinositol phosphoceramide A (C24) [Golgi] + diglyceride (1-18:0, 2-18:1) [Golgi membrane]
   Genes: IPT1 [W0T4F4_KLUMD]

1875. inositolphosphotransferase (PI (1-18:0, 2-18:1) MIPC-A (C26)), EC 2.-.-.-
   mannosylinositol phosphorylceramide A (C26) [Golgi] + 1-phosphatidyl-1D-myo-inositol (1-18:0, 2-18:1) [Golgi membrane] -> inositol phosphomannosylinositol phosphoceramide A (C26) [Golgi] + diglyceride (1-18:0, 2-18:1) [Golgi membrane]
   Genes: IPT1 [W0T4F4_KLUMD]

1876. inositolphosphotransferase (PI (1-18:0, 2-18:1) MIPC-B' (C24)), EC 2.-.-.-
   mannosylinositol phosphorylceramide B' (C24) [Golgi] + 1-phosphatidyl-1D-myo-inositol (1-18:0, 2-18:1) [Golgi membrane] -> inositol phosphomannosylinositol phosphoceramide B' (C24) [Golgi] + diglyceride (1-18:0, 2-18:1) [Golgi membrane]
   Genes: IPT1 [W0T4F4_KLUMD]

1877. inositolphosphotransferase (PI (1-18:0, 2-18:1) MIPC-B' (C26)), EC 2.-.-.-
   mannosylinositol phosphorylceramide B' (C26) [Golgi] + 1-phosphatidyl-1D-myo-inositol (1-18:0, 2-18:1) [Golgi membrane] -> inositol phosphomannosylinositol phosphoceramide B' (C26) [Golgi] + diglyceride (1-18:0, 2-18:1) [Golgi membrane]
   Genes: IPT1 [W0T4F4_KLUMD]

1878. inositolphosphotransferase (PI (1-18:0, 2-18:1) MIPC-B (C24)), EC 2.-.-.-
   mannosylinositol phosphorylceramide B (C24) [Golgi] + 1-phosphatidyl-1D-myo-inositol (1-18:0, 2-18:1) [Golgi membrane] -> inositol phosphomannosylinositol phosphoceramide B (C24) [Golgi] + diglyceride (1-18:0, 2-18:1) [Golgi membrane]
   Genes: IPT1 [W0T4F4_KLUMD]

1879. inositolphosphotransferase (PI (1-18:0, 2-18:1) MIPC-B (C26)), EC 2.-.-.-
   mannosylinositol phosphorylceramide B (C26) [Golgi] + 1-phosphatidyl-1D-myo-inositol (1-18:0, 2-18:1) [Golgi membrane] -> inositol phosphomannosylinositol phosphoceramide B (C26) [Golgi] + diglyceride (1-18:0, 2-18:1) [Golgi membrane]
   Genes: IPT1 [W0T4F4_KLUMD]

1880. inositolphosphotransferase (PI (1-18:0, 2-18:1) MIPC-C (C24)), EC 2.-.-.-
   mannosylinositol phosphorylceramide C (C24) [Golgi] + 1-phosphatidyl-1D-myo-inositol (1-18:0, 2-18:1) [Golgi membrane] -> inositol phosphomannosylinositol phosphoceramide C (C24) [Golgi] + diglyceride (1-18:0, 2-18:1) [Golgi membrane]
   Genes: IPT1 [W0T4F4_KLUMD]

1881. inositolphosphotransferase (PI (1-18:0, 2-18:1) MIPC-C (C26)), EC 2.-.-.-
   mannosylinositol phosphorylceramide C (C26) [Golgi] + 1-phosphatidyl-1D-myo-inositol (1-18:0, 2-18:1) [Golgi membrane] -> inositol phosphomannosylinositol phosphoceramide C (C26) [Golgi] + diglyceride (1-18:0, 2-18:1) [Golgi membrane]
   Genes: IPT1 [W0T4F4_KLUMD]

1882. inositolphosphotransferase (PI (1-18:0, 2-18:1) MIPC-D (C24)), EC 2.-.-.-
   mannosylinositol phosphorylceramide D (C24) [Golgi] + 1-phosphatidyl-1D-myo-inositol (1-18:0, 2-18:1) [Golgi membrane] -> inositol phosphomannosylinositol phosphoceramide D (C24) [Golgi] + diglyceride (1-18:0, 2-18:1) [Golgi membrane]
   Genes: IPT1 [W0T4F4_KLUMD]

1883. inositolphosphotransferase (PI (1-18:0, 2-18:1) MIPC-D (C26)), EC 2.-.-.-
   mannosylinositol phosphorylceramide D (C26) [Golgi] + 1-phosphatidyl-1D-myo-inositol (1-18:0, 2-18:1) [Golgi membrane] -> inositol phosphomannosylinositol phosphoceramide D (C26) [Golgi] + diglyceride (1-18:0, 2-18:1) [Golgi membrane]
   Genes: IPT1 [W0T4F4_KLUMD]

1884. IPC synthase (PI (1-18:0, 2-18:1) ceramide-1 (C24)), EC 2.-.-.-
   ceramide-1 (C24) [Golgi] + 1-phosphatidyl-1D-myo-inositol (1-18:0, 2-18:1) [Golgi membrane] -> inositol-P-ceramide A (C24) [Golgi] + diglyceride (1-18:0, 2-18:1) [Golgi membrane]
   Genes: KEI1 [W0TGD4_KLUMD] and AUR1 [W0T6X3_KLUMD]

1885. IPC synthase (PI (1-18:0, 2-18:1) ceramide-1 (C26)), EC 2.-.-.-
   ceramide-1 (C26) [Golgi] + 1-phosphatidyl-1D-myo-inositol (1-18:0, 2-18:1) [Golgi membrane] -> inositol-P-ceramide A (C26) [Golgi] + diglyceride (1-18:0, 2-18:1) [Golgi membrane]
   Genes: KEI1 [W0TGD4_KLUMD] and AUR1 [W0T6X3_KLUMD]

1886. IPC synthase (PI (1-18:0, 2-18:1) ceramide-2 (C24)), EC 2.-.-.-
   ceramide-2 (C24) [Golgi] + 1-phosphatidyl-1D-myo-inositol (1-18:0, 2-18:1) [Golgi membrane] -> inositol-P-ceramide B (C24) [Golgi] + diglyceride (1-18:0, 2-18:1) [Golgi membrane]
   Genes: KEI1 [W0TGD4_KLUMD] and AUR1 [W0T6X3_KLUMD]

1887. IPC synthase (PI (1-18:0, 2-18:1) ceramide-2 (C26)), EC 2.-.-.-
   ceramide-2 (C26) [Golgi] + 1-phosphatidyl-1D-myo-inositol (1-18:0, 2-18:1) [Golgi membrane] -> inositol-P-ceramide B (C26) [Golgi] + diglyceride (1-18:0, 2-18:1) [Golgi membrane]
   Genes: KEI1 [W0TGD4_KLUMD] and AUR1 [W0T6X3_KLUMD]

1888. 1-phosphatidyl-1D-myo-inositol (1-18:0, 2-18:1) transport, ER membrane-Golgi membrane (reversible)
   1-phosphatidyl-1D-myo-inositol (1-18:0, 2-18:1) [Golgi membrane] -> 1-phosphatidyl-1D-myo-inositol (1-18:0, 2-18:1) [endoplasmic reticulum membrane]

1889. 1-phosphatidyl-1D-myo-inositol (1-18:0, 2-18:1) transport, ER membrane-vacuolar membrane
   1-phosphatidyl-1D-myo-inositol (1-18:0, 2-18:1) [endoplasmic reticulum membrane] -> 1-phosphatidyl-1D-myo-inositol (1-18:0, 2-18:1) [vacuolar membrane]

1890. 1-phosphatidyl-1D-myo-inositol (1-18:0, 2-18:1) transport, ER membrane-vacuolar membrane (reversible)
   1-phosphatidyl-1D-myo-inositol (1-18:0, 2-18:1) [vacuolar membrane] -> 1-phosphatidyl-1D-myo-inositol (1-18:0, 2-18:1) [endoplasmic reticulum membrane]

1891. 1-phosphatidyl-1D-myo-inositol (1-18:0, 2-18:1) transport, ER membrane-cell envelope
   1-phosphatidyl-1D-myo-inositol (1-18:0, 2-18:1) [endoplasmic reticulum membrane] -> 1-phosphatidyl-1D-myo-inositol (1-18:0, 2-18:1) [cell envelope]

1892. 1-phosphatidyl-1D-myo-inositol (1-18:0, 2-18:1) transport, ER membrane-cell envelope (reversible)
   1-phosphatidyl-1D-myo-inositol (1-18:0, 2-18:1) [cell envelope] -> 1-phosphatidyl-1D-myo-inositol (1-18:0, 2-18:1) [endoplasmic reticulum membrane]

1893. 1-phosphatidyl-1D-myo-inositol (1-18:0, 2-18:1) transport, ER membrane-nucleus
   1-phosphatidyl-1D-myo-inositol (1-18:0, 2-18:1) [endoplasmic reticulum membrane] -> 1-phosphatidyl-1D-myo-inositol (1-18:0, 2-18:1) [nucleus]

1894. 1-phosphatidyl-1D-myo-inositol (1-18:0, 2-18:1) transport, ER membrane-nucleus (reversible)
   1-phosphatidyl-1D-myo-inositol (1-18:0, 2-18:1) [nucleus] -> 1-phosphatidyl-1D-myo-inositol (1-18:0, 2-18:1) [endoplasmic reticulum membrane]

1895. lysoPI acyltransferase (1-18:0, 2-18:1), ER membrane (reversible), EC 2.3.-.-
   coenzyme A + 1-phosphatidyl-1D-myo-inositol (1-18:0, 2-18:1) -> stearoyl-CoA + sn-2-acyl-1-lysophosphatidylinositol (18:1)  (endoplasmic reticulum membrane)
   Genes: CST26 [W0TCZ1_KLUMD]

1896. stearoyl-CoA transport, cytoplasm-ER membrane (reversible)
   stearoyl-CoA [endoplasmic reticulum membrane] -> stearoyl-CoA [cytoplasm]

1897. stearoyl-CoA transport, cytoplasm-ER membrane
   stearoyl-CoA [cytoplasm] -> stearoyl-CoA [endoplasmic reticulum membrane]

1898. stearoyl-CoA transport, cytoplasm-lipid particle
   stearoyl-CoA [cytoplasm] -> stearoyl-CoA [lipid particle]

1899. stearoyl-CoA transport, cytoplasm-lipid particle (reversible)
   stearoyl-CoA [lipid particle] -> stearoyl-CoA [cytoplasm]

1900. sn-2-acyl-1-lysophosphatidylinositol (18:1) [endoplasmic reticulum membrane] SLIME rxn
   sn-2-acyl-1-lysophosphatidylinositol (18:1) [endoplasmic reticulum membrane] -> 0.592621 sn-2-acyl-1-lysophosphatidylinositol backbone [endoplasmic reticulum membrane] + 0.282467 C18:1 chain [cytoplasm]

1901. sn-2-acyl-1-lysophosphatidylinositol transport
   sn-2-acyl-1-lysophosphatidylinositol backbone [endoplasmic reticulum membrane] -> sn-2-acyl-1-lysophosphatidylinositol backbone [cytoplasm]

1902. 1-phosphatidyl-1D-myo-inositol (1-18:0, 2-18:1) transport, cytoplasm-ER membrane (reversible)
   1-phosphatidyl-1D-myo-inositol (1-18:0, 2-18:1) [endoplasmic reticulum membrane] -> 1-phosphatidyl-1D-myo-inositol (1-18:0, 2-18:1) [cytoplasm]

1903. 1-phosphatidyl-1D-myo-inositol (1-18:0, 2-18:1) [cytoplasm] SLIME rxn
   1-phosphatidyl-1D-myo-inositol (1-18:0, 2-18:1) -> 0.865136 1-phosphatidyl-1D-myo-inositol backbone + 0.284483 C18:0 chain + 0.282467 C18:1 chain  (cytoplasm)

1904. 1-phosphatidyl-1D-myo-inositol (1-18:0, 2-18:1) transport, cytoplasm-ER membrane
   1-phosphatidyl-1D-myo-inositol (1-18:0, 2-18:1) [cytoplasm] -> 1-phosphatidyl-1D-myo-inositol (1-18:0, 2-18:1) [endoplasmic reticulum membrane]

1905. sn-2-acyl-1-lysophosphatidylinositol (16:1) [endoplasmic reticulum membrane] SLIME rxn
   sn-2-acyl-1-lysophosphatidylinositol (16:1) [endoplasmic reticulum membrane] -> 0.564567 sn-2-acyl-1-lysophosphatidylinositol backbone [endoplasmic reticulum membrane] + 0.254413 C16:1 chain [cytoplasm]

1906. 1-phosphatidyl-1D-myo-inositol (1-18:0, 2-16:1) transport, cytoplasm-ER membrane (reversible)
   1-phosphatidyl-1D-myo-inositol (1-18:0, 2-16:1) [endoplasmic reticulum membrane] -> 1-phosphatidyl-1D-myo-inositol (1-18:0, 2-16:1) [cytoplasm]

1907. 1-phosphatidyl-1D-myo-inositol (1-18:0, 2-16:1) [cytoplasm] SLIME rxn
   1-phosphatidyl-1D-myo-inositol (1-18:0, 2-16:1) -> 0.837082 1-phosphatidyl-1D-myo-inositol backbone + 0.254413 C16:1 chain + 0.284483 C18:0 chain  (cytoplasm)

1908. 1-phosphatidyl-1D-myo-inositol (1-18:0, 2-16:1) transport, cytoplasm-ER membrane
   1-phosphatidyl-1D-myo-inositol (1-18:0, 2-16:1) [cytoplasm] -> 1-phosphatidyl-1D-myo-inositol (1-18:0, 2-16:1) [endoplasmic reticulum membrane]

1909. PI 3,5-P2 phosphatase (1-16:0, 2-16:1), vacuolar membrane, EC 3.1.3.-
   H2O + 1-phosphatidyl-1D-myo-inositol 3,5-bisphosphate (1-16:0, 2-16:1) -> phosphate + 1-phosphatidyl-1D-myo-inositol 3-phosphate (1-16:0, 2-16:1)  (vacuolar membrane)
   Genes: VAC14 [W0TIG2_KLUMD] and FIG4 [W0T6P1_KLUMD]